A KEGG organism pathway
Organism: Pedobacter steynii (Prokaryotes > Bacteria > Bacteroidota > Pedobacter)
The steps and any description are KEGG's general ones. This genome's genes are matched to them by orthology.

## Reaction sequence 1
1. UMP <=> UDP. ATP + UMP <=> ADP + UDP (R00158, EC 2.7.4.22). Catalysed by uridylate kinase: BFS30_10480.
2. UDP <=> UTP. ATP + UDP <=> ADP + UTP (R00156, EC 2.7.4.6). Catalysed by nucleoside-diphosphate kinase: BFS30_12330.
3. UTP => CTP. ATP + UTP + Ammonia <=> ADP + Orthophosphate + CTP (R00571, EC 6.3.4.2). Catalysed by CTP synthase: BFS30_18375. Alternatively: ATP + UTP + L-Glutamine + H2O <=> ADP + Orthophosphate + CTP + L-Glutamate (R00573, EC 6.3.4.2). Catalysed by CTP synthase: BFS30_18375.
4. CTP <=> CDP. ATP + CDP <=> ADP + CTP (R00570, EC 2.7.4.6). Catalysed by nucleoside-diphosphate kinase: BFS30_12330.

## Reaction sequence 2
1. ADP => dADP. dADP + Thioredoxin disulfide + H2O <=> Thioredoxin + ADP (R02017, EC 1.17.4.1). Catalysed by ribonucleoside-diphosphate reductase alpha chain: BFS30_19970, BFS30_13060; ribonucleoside-diphosphate reductase beta chain: BFS30_19975, BFS30_13055.
2. dADP => dATP. ATP + dADP <=> ADP + dATP (R01137, EC 2.7.4.6). Catalysed by nucleoside-diphosphate kinase: BFS30_12330.
3. New starting compound: GDP => dGDP. dGDP + Thioredoxin disulfide + H2O <=> GDP + Thioredoxin (R02019, EC 1.17.4.1). Catalysed by ribonucleoside-diphosphate reductase alpha chain: BFS30_19970, BFS30_13060; ribonucleoside-diphosphate reductase beta chain: BFS30_19975, BFS30_13055.
4. dGDP => dGTP. ATP + dGDP <=> ADP + dGTP (R01857, EC 2.7.4.6). Catalysed by nucleoside-diphosphate kinase: BFS30_12330.
5. New starting compound: CDP => dCDP. dCDP + Thioredoxin disulfide + H2O <=> Thioredoxin + CDP (R02024, EC 1.17.4.1). Catalysed by ribonucleoside-diphosphate reductase alpha chain: BFS30_19970, BFS30_13060; ribonucleoside-diphosphate reductase beta chain: BFS30_19975, BFS30_13055.
6. dCDP <=> dCTP. ATP + dCDP <=> ADP + dCTP (R02326, EC 2.7.4.6). Catalysed by nucleoside-diphosphate kinase: BFS30_12330.
7. New starting compound: UDP => dUDP. dUDP + Thioredoxin disulfide + H2O <=> Thioredoxin + UDP (R02018, EC 1.17.4.1). Catalysed by ribonucleoside-diphosphate reductase alpha chain: BFS30_19970, BFS30_13060; ribonucleoside-diphosphate reductase beta chain: BFS30_19975, BFS30_13055.
8. dUDP <=> dUTP. ATP + dUDP <=> ADP + dUTP (R02331, EC 2.7.4.6). Catalysed by nucleoside-diphosphate kinase: BFS30_12330.

## Reaction sequence 3
1. L-Glutamine => Carbamoyl phosphate. 2 ATP + L-Glutamine + HCO3- + H2O <=> 2 ADP + Orthophosphate + L-Glutamate + Carbamoyl phosphate (R00575, EC 6.3.5.5). Catalysed by carbamoyl-phosphate synthase large subunit: BFS30_10535; carbamoyl-phosphate synthase small subunit: BFS30_13130.
2. Carbamoyl phosphate => N-Carbamoyl-L-aspartate. Carbamoyl phosphate + L-Aspartate <=> Orthophosphate + N-Carbamoyl-L-aspartate (R01397, EC 2.1.3.2). Catalysed by aspartate carbamoyltransferase catalytic subunit: BFS30_04390.
3. N-Carbamoyl-L-aspartate <=> (S)-Dihydroorotate. (S)-Dihydroorotate + H2O <=> N-Carbamoyl-L-aspartate (R01993, EC 3.5.2.3). Catalysed by dihydroorotase: BFS30_14670, BFS30_14955.
4. (S)-Dihydroorotate <=> Orotate. (S)-Dihydroorotate + Quinone <=> Orotate + Hydroquinone (R01868, EC 1.3.5.2). Catalysed by dihydroorotate dehydrogenase: BFS30_03325.
5. Orotate + 5-Phospho-alpha-D-ribose 1-diphosphate <=> Orotidine 5'-phosphate. Orotidine 5'-phosphate + Diphosphate <=> Orotate + 5-Phospho-alpha-D-ribose 1-diphosphate (R01870, EC 2.4.2.10). Catalysed by orotate phosphoribosyltransferase: BFS30_01955.
6. Orotidine 5'-phosphate => UMP. Orotidine 5'-phosphate <=> UMP + CO2 (R00965, EC 4.1.1.23). Catalysed by orotidine-5'-phosphate decarboxylase: BFS30_16180.

## Reaction sequence 4 (genes listed for only part of it)
1. UDP => dUDP. Reaction R02018 (BFS30_19970, BFS30_13060, BFS30_19975, BFS30_13055), as in step 7 of reaction sequence 2.
2. dUDP <=> dUTP. Reaction R02331 (BFS30_12330), as in step 8 of reaction sequence 2.
3. dUTP => dUMP. dUTP + H2O <=> dUMP + Diphosphate (R02100, EC 3.6.1.23). Catalysed by dUTP diphosphatase: BFS30_07065.
4. dUMP => dTMP. dUMP + 5,10-Methylenetetrahydrofolate <=> Dihydrofolate + dTMP (R02101, EC 2.1.1.45). Catalysed by thymidylate synthase: BFS30_02375.
5. dTMP => dTDP. Reaction R02094. No gene is listed for this step.
6. dTDP <=> dTTP. ATP + dTDP <=> ADP + dTTP (R02093, EC 2.7.4.6). Catalysed by nucleoside-diphosphate kinase: BFS30_12330.

## Further reactions
* 3-Oxopropanoate => 3-Hydroxypropanoate. 3-Hydroxypropanoate + NADP+ <=> 3-Oxopropanoate + NADPH + H+ (R09289, EC 1.1.1.-). Catalysed by 3-hydroxy acid dehydrogenase / malonic semialdehyde reductase: BFS30_13985.
* Uracil => UMP. UMP + Diphosphate <=> Uracil + 5-Phospho-alpha-D-ribose 1-diphosphate (R00966, EC 2.4.2.9). Catalysed by uracil phosphoribosyltransferase: BFS30_06585; pyrimidine operon attenuation protein / uracil phosphoribosyltransferase: BFS30_08195, BFS30_04385.
* UMP => Uridine. UMP + H2O <=> Uridine + Orthophosphate (R00963, EC 3.1.3.5). Catalysed by 5'-nucleotidase: BFS30_26860, BFS30_23650, BFS30_22915; 5'-nucleotidase: BFS30_20385; 5'/3'-nucleotidase: BFS30_08675.
* Uridine => UMP. ATP + Uridine <=> ADP + UMP (R00964, EC 2.7.1.48). Catalysed by uridine kinase: BFS30_17695.
* Uridine => UMP. UTP + Uridine <=> UDP + UMP (R00967). Catalysed by uridine kinase: BFS30_17695.
* Uridine => UMP. GTP + Uridine <=> GDP + UMP (R00968, EC 2.7.1.48). Catalysed by uridine kinase: BFS30_17695.
* Uridine => UMP. ITP + Uridine <=> IDP + UMP (R00970). Catalysed by uridine kinase: BFS30_17695.
* Uridine <=> Uracil. Uridine + Orthophosphate <=> Uracil + alpha-D-Ribose 1-phosphate (R01876, EC 2.4.2.2, 2.4.2.3). Catalysed by uridine phosphorylase: BFS30_23670; purine/pyrimidine-nucleoside phosphorylase: BFS30_15365.
* Uridine => UMP. dGTP + Uridine <=> dGDP + UMP (R01880). Catalysed by uridine kinase: BFS30_17695.
* Uridine => UMP. dTTP + Uridine <=> dTDP + UMP (R02097). Catalysed by uridine kinase: BFS30_17695.
* Uridine => UMP. dCTP + Uridine <=> dCDP + UMP (R02327). Catalysed by uridine kinase: BFS30_17695.
* Uridine => UMP. dUTP + Uridine <=> dUDP + UMP (R02332). Catalysed by uridine kinase: BFS30_17695.
* dUMP => Deoxyuridine. dUMP + H2O <=> Deoxyuridine + Orthophosphate (R02102, EC 3.1.3.5). Catalysed by 5'-nucleotidase: BFS30_26860, BFS30_23650, BFS30_22915; 5'-nucleotidase: BFS30_20385; 5'/3'-nucleotidase: BFS30_08675.
* Deoxyuridine => dUMP. ATP + Deoxyuridine <=> ADP + dUMP (R02099, EC 2.7.1.21). Catalysed by thymidine kinase: BFS30_13555.
* Deoxyuridine <=> Uracil. Deoxyuridine + Orthophosphate <=> Uracil + 2-Deoxy-D-ribose 1-phosphate (R02484, EC 2.4.2.3). Catalysed by uridine phosphorylase: BFS30_23670.
* dTMP => Thymidine. dTMP + H2O <=> Thymidine + Orthophosphate (R01569, EC 3.1.3.5). Catalysed by 5'-nucleotidase: BFS30_26860, BFS30_23650, BFS30_22915; 5'-nucleotidase: BFS30_20385; 5'/3'-nucleotidase: BFS30_08675.
* Thymidine => dTMP. ATP + Thymidine <=> ADP + dTMP (R01567, EC 2.7.1.21). Catalysed by thymidine kinase: BFS30_13555.
* Thymidine <=> Thymine + 2-Deoxy-D-ribose 1-phosphate. Thymidine + Orthophosphate <=> Thymine + 2-Deoxy-D-ribose 1-phosphate (R01570, EC 2.4.2.2). Catalysed by purine/pyrimidine-nucleoside phosphorylase: BFS30_15365.
* dTTP => dTMP. dTTP + H2O <=> dTMP + Diphosphate (R11323, EC 3.6.1.-). Catalysed by nucleoside triphosphate pyrophosphatase: BFS30_14775.
* UTP => UMP. UTP + H2O <=> UMP + Diphosphate (R00662, EC 3.6.1.-). Catalysed by nucleoside triphosphate pyrophosphatase: BFS30_14775.
* CTP => CMP. CTP + H2O <=> CMP + Diphosphate (R00515, EC 3.6.1.-). Catalysed by nucleoside triphosphate pyrophosphatase: BFS30_14775.
* Cytosine <=> Cytidine. Cytidine + Orthophosphate <=> Cytosine + alpha-D-Ribose 1-phosphate (R02296, EC 2.4.2.2). Catalysed by purine/pyrimidine-nucleoside phosphorylase: BFS30_15365.
* Cytidine => CMP. ATP + Cytidine <=> ADP + CMP (R00513, EC 2.7.1.48). Catalysed by uridine kinase: BFS30_17695.
* CMP => Cytidine. CMP + H2O <=> Cytidine + Orthophosphate (R00511, EC 3.1.3.5). Catalysed by 5'-nucleotidase: BFS30_26860, BFS30_23650, BFS30_22915; 5'-nucleotidase: BFS30_20385; 5'/3'-nucleotidase: BFS30_08675.
* Cytidine => CMP. UTP + Cytidine <=> UDP + CMP (R00516). Catalysed by uridine kinase: BFS30_17695.
* CMP <=> CDP. ATP + CMP <=> ADP + CDP (R00512, EC 2.7.4.25). Catalysed by CMP/dCMP kinase: BFS30_04285.
* dCMP => dUMP. dCMP + H2O <=> dUMP + Ammonia (R01663, EC 3.5.4.12). Catalysed by dCMP deaminase: BFS30_14060.
* dCMP => Deoxycytidine. dCMP + H2O <=> Deoxycytidine + Orthophosphate (R01664, EC 3.1.3.5). Catalysed by 5'-nucleotidase: BFS30_26860, BFS30_23650, BFS30_22915; 5'-nucleotidase: BFS30_20385; 5'/3'-nucleotidase: BFS30_08675.
* Deoxycytidine => dCMP. ATP + Deoxycytidine <=> ADP + dCMP (R01666, EC 2.7.1.74). Catalysed by deoxyadenosine/deoxycytidine kinase: BFS30_18400.
* dCMP <=> dCDP. ATP + dCMP <=> ADP + dCDP (R01665, EC 2.7.4.25). Catalysed by CMP/dCMP kinase: BFS30_04285.
* 2'-Deoxy-5-hydroxymethylcytidine-5'-diphosphate => 2'-Deoxy-5-hydroxymethylcytidine-5'-triphosphate. 2'-Deoxy-5-hydroxymethylcytidine-5'-diphosphate + ATP <=> 2'-Deoxy-5-hydroxymethylcytidine-5'-triphosphate + ADP (R00139, EC 2.7.4.6). Catalysed by nucleoside-diphosphate kinase: BFS30_12330.
* Deoxycytidine => Deoxyuridine. Deoxycytidine + H2O <=> Deoxyuridine + Ammonia (R02485, EC 3.5.4.5). Catalysed by cytidine deaminase: BFS30_08920.
* dCTP => dUTP. dCTP + H2O <=> dUTP + Ammonia (R02325, EC 3.5.4.13). Catalysed by dCTP deaminase: BFS30_11085.
* Cytidine => CMP. GTP + Cytidine <=> GDP + CMP (R00517, EC 2.7.1.48). Catalysed by uridine kinase: BFS30_17695.
* Cytidine => CMP. dATP + Cytidine <=> dADP + CMP (R01548). Catalysed by uridine kinase: BFS30_17695.
* Cytidine => Uridine. Cytidine + H2O <=> Uridine + Ammonia (R01878, EC 3.5.4.5). Catalysed by cytidine deaminase: BFS30_08920.
* Cytidine => CMP. dGTP + Cytidine <=> dGDP + CMP (R02091). Catalysed by uridine kinase: BFS30_17695.
* Cytidine => CMP. dCTP + Cytidine <=> dCDP + CMP (R02371). Catalysed by uridine kinase: BFS30_17695.
* Cytidine => CMP. dUTP + Cytidine <=> dUDP + CMP (R02372). Catalysed by uridine kinase: BFS30_17695.
* 3'-UMP => Uridine. 3'-UMP + H2O <=> Uridine + Orthophosphate (R01877, EC 3.1.3.6). Catalysed by 5'/3'-nucleotidase: BFS30_08675.
* 3'-CMP => Cytidine. 3'-CMP + H2O <=> Cytidine + Orthophosphate (R02370, EC 3.1.3.6). Catalysed by 5'/3'-nucleotidase: BFS30_08675.

Name of this pathway: Pyrimidine metabolism - Pedobacter steynii
KEGG pathway psty00240
Class: Metabolism > Nucleotide metabolism

## Modules complete in this genome
* Pyrimidine ribonucleotide biosynthesis, UMP => UDP/UTP,CDP/CTP (M00052)
* Deoxyribonucleotide biosynthesis, ADP/GDP/CDP/UDP => dATP/dGTP/dCTP/dUTP (M00053)
